Organism: Leadbetterella byssophila DSM 17132. Proteins placed by automatic annotation (unreviewed entries).

Member: lipid IVA 3-deoxy-D-manno-octulosonic acid transferase (EC 2.4.99.12). Genes: Lbys_2116 (E4RTT8)
  lipid IVA (E. coli) + CMP-3-deoxy-beta-D-manno-octulosonate = alpha-Kdo-(2->6)-lipid IVA (E. coli) + CMP + H(+) [RHEA:28066]

Pathway: LPS core biosynthesis (bacterial outer membrane biogenesis) in Leadbetterella byssophila DSM 17132.
